Pathway: Notch signaling pathway - Xenopus laevis (African clawed frog)
KEGG pathway xla04330
Organism: Xenopus laevis (African clawed frog) (Eukaryotes > Animals > Amphibians > Anura)
Projected from a reference pathway through KEGG orthologs, so not all of it need apply to this organism.
Class: Environmental Information Processing > Signal transduction

The Notch signaling pathway is an evolutionarily conserved, intercellular signaling mechanism essential for proper embryonic development in all metazoan organisms in the Animal kingdom. The Notch proteins (Notch1-Notch4 in vertebrates) are single-pass receptors that are activated by the Delta (or Delta-like) and Jagged/Serrate families of membrane-bound ligands. They are transported to the plasma membrane as cleaved, but otherwise intact polypeptides. Interaction with ligand leads to two additional proteolytic cleavages that liberate the Notch intracellular domain (NICD) from the plasma membrane. The NICD translocates to the nucleus, where it forms a complex with the DNA binding protein CSL, displacing a histone deacetylase (HDAc)-co-repressor (CoR) complex from CSL. Components of an activation complex, such as MAML1 and histone acetyltransferases (HATs), are recruited to the NICD-CSL complex, leading to the transcriptional activation of Notch target genes.

Interactions and regulation (reference wiring, genes placed by orthology)
Key: -> activation, -| inhibition, => induced expression, =| repressed expression, --- binding, -+- dissociation, ..> indirect effect, -/- lost interaction, ... state change.
lfng.L/rfng.L/lfng.S -> notch1.L group (notch1.L, notch4.S, notch1.S, notch2.L, notch2.S, notch3.L, notch3.S) (inhibition)
notch1.L group -> dtx3.S group (dtx3.S, dtx3l.L, dtx2.L, dtx2.S, dtx1.L, dtx1.S, dtx3.L, dtx3-like.L)
notch1.L group is linked to rbpj.L/rbpj.S via Notch intracellular domain
rbpj.L/rbpj.S => hes1.S group (hes1.S, hes1.L, hes4.L, hes4.S, hes5.4.L, hes5.5.L, hes5.9.L, hes5.8.L, hes5.3.S, hes5.4.S, hes5.6.S, hes5.7.S, hes5.8.S, hes5.9.S, hes5.10.S, hes5.5.S, hes5.L, hes5.6.L, hes5.10.L, hes5.2.L, hes5.3.L, hes5.2.S, hes5.S, hes5.7.L); hey2.L/hey1.L/hey1.S; nrarp.L/nrarp.S
rbpj.L/rbpj.S --- snw1.L/snw1.S
dll1.L group (dll1.L, dll4.L, dll3.S, dll4.S, dll1.S, dll3.L) -> notch1.L group
jag1.S group (jag1.S, jag1.L, jag2.L, jag2.S) -> notch1.L group (inhibition)
adam17.S/adam17.L -> notch1.L group
numbl.L group (numbl.L, numb.S, numbl.S, 108698619 [NUMBL]) -| notch1.L group
itch.L/itch.S -| notch1.L group (ubiquitination)
the complex of aph1a.L/aph1a.S + psen1.S group (psen1.S, psen1.L, psen2.L, psen2.S) + psenen.S/psenen.L + ncstn.L/ncstn.S -> notch1.L group
the complex of ep300.L group (ep300.L, ep300.S, crebbp.S, crebbp.L, kat2a.L, kat2a.S, kat2b.L, kat2b.S) + maml3.L group (maml3.L, maml3.S, maml2.L, maml2.S, maml1.S, maml1.L) -> rbpj.L/rbpj.S
dvl1.L group (dvl1.L, dvl1.S, dvl2.S, dvl3.S, dvl2.L, dvl3.L) -| notch1.L group
spen.L/spen.S -| rbpj.L/rbpj.S
the complex of hdac2.L group (hdac2.L, hdac1.S, hdac1.L, hdac2.S) + ctbp2.L group (ctbp2.L, ctbp2.S, ctbp2l.L, ctbp1.L, ctbp2l.S, ctbp1.S) -| rbpj.L/rbpj.S
hes1.L group (hes1.S, hes1.L, hes4.L, hes4.S) -| rbpj.L/rbpj.S
the complex of hdac2.L group + esg2-a group (esg2-a, tle2.L, tle4.S, tle1.S, 108706979 [GRO]) -| rbpj.L/rbpj.S
the complex of hdac2.L group + cirsr.L + ncor2.L/ncor2.S -| rbpj.L/rbpj.S
nrarp.L/nrarp.S -| rbpj.L/rbpj.S
atxn1l.S group (atxn1l.S, atxn1l.L, atxn1.L, atxn1.S) -| rbpj.L/rbpj.S

Genes
dvl1.L (100381153): segment polarity protein dishevelled homolog DVL-1 isoform X1 [K02353]
dvl1.S (108697641): segment polarity protein dishevelled [K02353]
dvl2.S (108703580): segment polarity protein dishevelled [K02353]
dvl3.S (108718034): segment polarity protein dishevelled [K02353]
dvl2.L (399301): segment polarity protein dishevelled homolog DVL-2 [K02353]
dvl3.L (444527): segment polarity protein dishevelled homolog DVL-3 [K02353]
notch1.L (108698191): Notch 1 [K02599]
notch4.S (108700568): Notch 1 [K02599]
notch1.S (394367): Notch 1 [K02599]
ctbp2.L (108696103): uncharacterized protein ctbp2.L isoform X1 [K04496; EC 1.1.1.428]
ctbp2.S (108697380): uncharacterized protein ctbp2.S isoform X1 [K04496; EC 1.1.1.428]
ctbp2l.L (108710999): C-terminal-binding protein 2-like isoform X1 [K04496; EC 1.1.1.428]
ctbp1.L (373701): C-terminal-binding protein 1 [K04496; EC 1.1.1.428]
ctbp2l.S (398147): C-terminal-binding protein 2 [K04496; EC 1.1.1.428]
ctbp1.S (494997): uncharacterized protein LOC494997 [K04496; EC 1.1.1.428]
108706979: transducin-like enhancer protein 1 isoform X1 [K04497]
esg2-a (373708): transducin-like enhancer protein 4 isoform X1 [K04497]
tle2.L (398072): transducin-like enhancer protein 1 [K04497]
tle4.S (399397): transducin-like enhancer protein 4 isoform X2 [K04497]
tle1.S (779361): transducin like enhancer of split 1 S homeolog [K04497]
ep300.L (108714480): histone acetyltransferase p300 isoform X1 [K04498; EC 2.3.1.48]
ep300.S (108715729): histone acetyltransferase p300 isoform X1 [K04498; EC 2.3.1.48]
crebbp.S (373795): CREB-binding protein [K04498; EC 2.3.1.48]
crebbp.L (495689): CREB binding protein L homeolog [K04498; EC 2.3.1.48]
psen1.S (108699733): presenilin-1-like [K04505; EC 3.4.23.-]
psen1.L (399258): presenilin-1 [K04505; EC 3.4.23.-]
psen2.L (108716701): presenilin-2-like [K04522; EC 3.4.23.-]
psen2.S (397713): presenilin-2 [K04522; EC 3.4.23.-]
itch.L (108701064): E3 ubiquitin-protein ligase Itchy [K05632; EC 2.3.2.26]
itch.S (108702762): E3 ubiquitin-protein ligase Itchy [K05632; EC 2.3.2.26]
lfng.L (100036937): LFNG O-fucosylpeptide 3-beta-N-acetylglucosaminyltransferase L homeolog [K05948; EC 2.4.1.222]
rfng.L (394282): beta-1,3-N-acetylglucosaminyltransferase radical fringe [K05948; EC 2.4.1.222]
lfng.S (397855): beta-1,3-N-acetylglucosaminyltransferase lunatic fringe [K05948; EC 2.4.1.222]
dll1.L (100337564): delta [K06051]
dll4.L (108699270): delta [K06051]
dll3.S (108699846): delta [K06051]
dll4.S (108705808): delta [K06051]
dll1.S (108717842): delta [K06051]
dll3.L (379238): delta [K06051]
jag1.S (108717628): protein jagged-1 isoform X1 [K06052]
jag1.L (399110): jagged 1 L homeolog precursor [K06052]
rbpj.L (108698058): suppressor of hairless protein homolog [K06053]
rbpj.S (399453): suppressor of hairless protein homolog [K06053]
hes1.S (379073): transcription factor HES-1-B [K06054]
hes1.L (397813): transcription factor HES-1-A [K06054]
hes4.L (398258): transcription factor HES-4-B [K06054]
hes4.S (398579): transcription factor HES-4-A [K06054]
hes5.4.L (108696612): transcription factor HES-5 [K06055]
hes5.5.L (108696613): transcription factor HES-5 [K06055]
hes5.9.L (108696614): transcription factor HES-5 [K06055]
hes5.8.L (108696616): transcription factor HES-5 [K06055]
hes5.3.S (108697692): transcription factor HES-5 [K06055]
hes5.4.S (108697693): transcription factor HES-5 [K06055]
hes5.6.S (108697694): transcription factor HES-5 [K06055]
hes5.7.S (108697695): transcription factor HES-5 isoform X1 [K06055]
hes5.8.S (108697696): transcription factor HES-5 [K06055]
hes5.9.S (108697697): transcription factor HES-5 [K06055]
hes5.10.S (108697698): transcription factor HES-5 [K06055]
hes5.5.S (378498): transcription factor HES-5 [K06055]
hes5.L (379151): hes family bHLH transcription factor 5 L homeolog [K06055]
hes5.6.L (398008): hairy and enhancer of split 5, gene 6 L homeolog [K06055]
hes5.10.L (398150): hairy and enhancer of split 5 gene 10 L homeolog [K06055]
hes5.2.L (398151): hairy and enhancer of split 5, gene 2 L homeolog [K06055]
hes5.3.L (398259): hes family bHLH transcription factor 5, gene 3 L homeolog [K06055]
hes5.2.S (733286): hairy and enhancer of split 5, gene 2 S homeolog [K06055]
hes5.S (733287): hes family bHLH transcription factor 5 S homeolog [K06055]
hes5.7.L (733288): hairy and enhancer of split 5, gene 7 L homeolog [K06055]
numbl.L (100462918): protein numb homolog isoform X1 [K06057]
108698619: numb-like protein isoform X1 [K06057]
numb.S (108699734): protein numb homolog isoform X1 [K06057]
numbl.S (108700267): numb-like protein isoform X1 [K06057]
dtx3.S (100126653): probable E3 ubiquitin-protein ligase DTX3 isoform X1 [K06058; EC 2.3.2.27]
dtx3-like.L (100127334): uncharacterized protein LOC100127334 [K06058; EC 2.3.2.27]
dtx3l.L (108701239): E3 ubiquitin-protein ligase DTX3L [K06058; EC 2.3.2.27]
dtx2.L (108708300): probable E3 ubiquitin-protein ligase DTX2 isoform X1 [K06058; EC 2.3.2.27]
dtx2.S (379387): deltex 2, E3 ubiquitin ligase S homeolog [K06058; EC 2.3.2.27]
dtx1.L (398477): E3 ubiquitin-protein ligase DTX1 [K06058; EC 2.3.2.27]
dtx1.S (398613): deltex 1 S homeolog [K06058; EC 2.3.2.27]
dtx3.L (733241): probable E3 ubiquitin-protein ligase DTX3 [K06058; EC 2.3.2.27]
adam17.S (108718238): disintegrin and metalloproteinase domain-containing protein 17 [K06059; EC 3.4.24.86]
adam17.L (733430): a disintegrin and metalloprotease domain 17 precursor [K06059; EC 3.4.24.86]
maml3.L (108699635): mastermind [K06061]
maml3.S (108706676): mastermind [K06061]
maml2.L (108708742): mastermind [K06061]
maml2.S (108710007): mastermind [K06061]
maml1.S (108712615): mastermind [K06061]
maml1.L (394224): mastermind [K06061]
kat2a.L (108701750): histone acetyltransferase KAT2A [K06062; EC 2.3.1.48]
kat2a.S (108702462): histone acetyltransferase KAT2A isoform X1 [K06062; EC 2.3.1.48]
kat2b.L (108718922): histone acetyltransferase KAT2B isoform X1 [K06062; EC 2.3.1.48]
kat2b.S (108719954): histone acetyltransferase KAT2B isoform X1 [K06062; EC 2.3.1.48]
snw1.L (108698691): SNW domain-containing protein 1 [K06063]
snw1.S (734970): SNW domain containing 1 S homeolog [K06063]
ncor2.L (398642): nuclear receptor corepressor 2 isoform X1 [K06065]
ncor2.S (407842): nuclear receptor corepressor 2 S homeolog [K06065]
cirsr.L (446936): CBF1 interacting corepressor [K06066]
hdac2.L (108716821): histone deacetylase 2 [K06067; EC 3.5.1.98]
hdac1.S (379083): probable histone deacetylase 1-B [K06067; EC 3.5.1.98]
hdac1.L (397868): probable histone deacetylase 1-A [K06067; EC 3.5.1.98]
hdac2.S (399252): histone deacetylase 2 S homeolog [K06067; EC 3.5.1.98]
psenen.S (494701): presenilin enhancer 2 [K06170]
psenen.L (495936): presenilin enhancer 2 [K06170]
ncstn.L (108699428): nicastrin [K06171]
ncstn.S (108700373): nicastrin [K06171]
aph1a.L (108699398): gamma-secretase subunit APH-1 [K06172]
aph1a.S (595044): gamma-secretase subunit APH-1 [K06172]
hey2.L (108716765): hairy/enhancer-of-split related with YRPW motif protein 2 [K09091]
hey1.L (108719308): hairy/enhancer-of-split related with YRPW motif protein 1-like [K09091]
hey1.S (399195): hairy/enhancer-of-split related with YRPW motif protein 1 [K09091]
notch2.L (108714488): Notch 2 [K20994]
notch2.S (108715736): Notch 2 [K20994]
notch3.L (108711658): neurogenic locus notch homolog protein 2 [K20995]
notch3.S (108712669): neurogenic locus notch homolog protein 3 isoform X1 [K20995]
jag2.L (108698810): jagged-2 [K21635]
jag2.S (108699759): jagged-2 [K21635]
atxn1l.S (100158423): ataxin-1 [K23616]
atxn1l.L (108714055): ataxin-1 [K23616]
atxn1.L (108719146): ataxin-1 [K23616]
atxn1.S (108720115): ataxin-1 [K23616]
spen.L (108696848): msx2-interacting protein isoform X1 [K25100]
spen.S (108697856): msx2-interacting protein isoform X1 [K25100]
nrarp.L (108698141): Notch-regulated ankyrin repeat-containing protein [K26480]
nrarp.S (495317): Notch-regulated ankyrin repeat-containing protein [K26480]
